AGORA2 Parabacteroides gordonii DSM 23371: Citric acid cycle
Organism: Parabacteroides gordonii DSM 23371
16 reactions and 21 genes.
Reactions are grouped by the subsystem they have in other AGORA2 strains.

- Citrate ⇌ cis-Aconitate + H2O in the cytoplasm. aconitase (half-reaction A, Citrate hydro-lyase) (EC 4.2.1.3), encoded by unknown gene and g.207225.CDS.66.
- cis-Aconitate + H2O ⇌ Isocitrate in the cytoplasm. aconitase (half-reaction B, Isocitrate hydro-lyase) (EC 4.2.1.3), encoded by g.207225.CDS.66 and unknown gene.
- Citrate + CoA + H+ ⇌ Acetyl-CoA + H2O + Oxaloacetate in the cytoplasm. Oxaloacetate synthase, reversible (EC 2.3.3.1, 2.3.3.3, 4.1.3.7), encoded by g.207225.CDS.184 or g.207225.CDS.1553.
- L-malate + NAD+ ⇌ H+ + NADH + Oxaloacetate in the cytoplasm. Malate Dehydrogenase (EC 1.1.1.299, 1.1.1.37), encoded by g.207225.CDS.4557 or g.207225.CDS.439 or g.207225.CDS.4557 or g.207225.CDS.439.
- ITP(3-) + Oxaloacetate → CO2 + IDP(3-) + Phosphoenolpyruvate in the cytoplasm. ITP oxaloacetate carboxy lyase adding ITP phosphoenolpyruvate forming, irreversible, encoded by g.207225.CDS.992.
- ATP + Oxaloacetate ⇌ ADP + CO2 + Phosphoenolpyruvate in the cytoplasm. phosphoenolpyruvate carboxykinase (EC 4.1.1.49), encoded by g.207225.CDS.2031.
- ATP + Bicarbonate + Pyruvate → ADP + H+ + Oxaloacetate + phosphate in the cytoplasm. pyruvate carboxylase (EC 6.4.1.1), encoded by g.207225.CDS.4836 or g.207225.CDS.4145.
- FADH2 + Ubiquinone-8 ⇌ FAD + Ubiquinol-8 in the cytoplasm. succinate dehyrdogenase (EC 1.3.99.1), encoded by g.207225.CDS.1624 and g.207225.CDS.1131.
- Fumarate + Menaquinol 8 → Menaquinone 8 + Succinate in the cytoplasm. fumarate reductase (EC 1.3.99.1), encoded by g.207225.CDS.1131 or (g.207225.CDS.1624 and g.207225.CDS.1131).
- FAD + Succinate ⇌ FADH2 + Fumarate in the cytoplasm. succinate dehydrogenase (EC 1.3.5.2), encoded by unknown gene and g.207225.CDS.1131 and g.207225.CDS.1624.
- 2-Demethylmenaquinol 8 + Fumarate → 2-Demethylmenaquinone 8 + Succinate in the cytoplasm. fumarate reductase (EC 1.3.99.1), encoded by g.207225.CDS.1131 or (g.207225.CDS.1624 and g.207225.CDS.1131).
- Ubiquinone-8 + Succinate → Fumarate + Ubiquinol-8 in the cytoplasm. succinate dehydrogenase (irreversible) (EC 1.3.5.2), encoded by g.207225.CDS.1131 or (g.207225.CDS.1131 and g.207225.CDS.1624).
- Fumarate + Ubiquinol-8 → Ubiquinone-8 + Succinate in the cytoplasm. fumarate reductase (EC 1.3.99.1), no gene assigned.
- ATP + CoA + Succinate ⇌ ADP + phosphate + Succinyl-CoA in the cytoplasm. succinyl-CoA synthetase (ADP-forming) (EC 6.2.1.5), encoded by g.207225.CDS.624 and g.207225.CDS.736.
- CO2 + Reduced ferredoxin + Succinyl-CoA ⇌ 2-Oxoglutarate + CoA + Oxidized ferredoxin + H+ in the cytoplasm. 2-oxoglutarate synthase (rev) (EC 1.2.7.3), encoded by g.207225.CDS.2689 or g.207225.CDS.2250 or g.207225.CDS.2780 or g.207225.CDS.2499 or g.207225.CDS.2554 or g.207225.CDS.2157.
- Fumarate + H2O ⇌ L-malate in the cytoplasm. Fumarase (EC 4.2.1.2), encoded by g.207225.CDS.1822 or g.207225.CDS.4556.

Genes: g.207225.CDS.66, g.207225.CDS.1131, g.207225.CDS.1624, g.207225.CDS.1822, g.207225.CDS.4556, g.207225.CDS.4557, g.207225.CDS.439, g.207225.CDS.992, g.207225.CDS.184, g.207225.CDS.1553, g.207225.CDS.2689, g.207225.CDS.2250, g.207225.CDS.2780, g.207225.CDS.2499, g.207225.CDS.2554, g.207225.CDS.2157, g.207225.CDS.4836, g.207225.CDS.4145, g.207225.CDS.2031, g.207225.CDS.624, g.207225.CDS.736